A KEGG organism pathway
Organism: Epilithonimonas zeae (Prokaryotes > Bacteria > Bacteroidota > Epilithonimonas)
Projected from a reference pathway through KEGG orthologs, so not all of it need apply to this organism.

Reactions
L-Tryptophan => Indole. L-Tryptophan + H2O <=> Indole + Pyruvate + Ammonia (R00673, EC 4.1.99.1). Catalysed by tryptophanase: KI430_12370.
3-Hydroxyanthranilate => Cinnavalininate. 2 3-Hydroxyanthranilate + 4 Oxygen <=> Cinnavalininate + 2 Superoxide + 2 Hydrogen peroxide + 2 H+ (R02670, EC 1.11.1.6). Catalysed by catalase: KI430_02885, KI430_11550.
Indole-3-acetaldehyde => Indole-3-acetate. Indole-3-acetaldehyde + NAD+ + H2O <=> Indole-3-acetate + NADH + H+ (R02678, EC 1.2.1.3). Catalysed by aldehyde dehydrogenase (NAD+): KI430_02355.
2-Oxoadipate => Glutaryl-CoA. 2-Oxoadipate + CoA + NAD+ <=> Glutaryl-CoA + CO2 + NADH + H+ (R01933, EC 1.2.1.-). Catalysed by dihydrolipoyl dehydrogenase: lpdA (KI430_02470), lpdA (KI430_04860), lpdA (KI430_07885); 2-oxoglutarate dehydrogenase E2 component (dihydrolipoamide succinyltransferase): odhB (KI430_01590), KI430_06575.
Glutaryl-CoA => Crotonoyl-CoA. Glutaryl-CoA + Electron-transferring flavoprotein <=> Crotonoyl-CoA + Reduced electron-transferring flavoprotein + CO2 (R02488, EC 1.3.8.6). Catalysed by glutaryl-CoA dehydrogenase: KI430_03415, KI430_13110.
Acetoacetyl-CoA => Acetyl-CoA. 2 Acetyl-CoA <=> CoA + Acetoacetyl-CoA (R00238, EC 2.3.1.9). Catalysed by acetyl-CoA C-acetyltransferase: KI430_06535.
5-Hydroxyindoleacetaldehyde => 5-Hydroxyindoleacetate. 5-Hydroxyindoleacetaldehyde + NAD+ + H2O <=> 5-Hydroxyindoleacetate + H+ + NADH (R04903, EC 1.2.1.3). Catalysed by aldehyde dehydrogenase (NAD+): KI430_02355.

Name of this pathway: Tryptophan metabolism - Epilithonimonas zeae
KEGG pathway eze00380
Class: Metabolism > Amino acid metabolism
